phaeogem Pelvetia canaliculata, a genome-scale metabolic model of Pelvetia canaliculata: subsystems with one or two reactions (part 10 of 15)

L-ornithine degradation II (Stickland reaction)
1. Carbamoyl-phosphate:L-ornithine carbamoyltransferase (ORNCARBAMTRANSFER-RXN)
   L-ornithine + carbamoyl phosphate ⇌ H+ + L-citrulline + phosphate  (cytosol)
   Genes: (P_canaliculata_contig413_16045_1) or (P_canaliculata_contig23257_11304_1)

L-citrulline degradation
1. Carbamoyl-phosphate:L-ornithine carbamoyltransferase (ORNCARBAMTRANSFER-RXN)
   L-ornithine + carbamoyl phosphate ⇌ H+ + L-citrulline + phosphate  (cytosol)
   Genes: (P_canaliculata_contig413_16045_1) or (P_canaliculata_contig23257_11304_1)
2. cyanase (RXN0-5222)
   carbamate + 2 H+ → CO2 + ammonium  (cytosol)

superpathway of ornithine degradation
1. L-Ornithine carboxy-lyase (ORNDECARBOX-RXN)
   H+ + L-ornithine → CO2 + putrescine  (cytosol)
   Genes: (P_canaliculata_contig40357_15860_1) or (P_canaliculata_contig4180_16173_1) or (P_canaliculata_contig19_9573_1) or (P_canaliculata_contig4500_16837_1) or (P_canaliculata_contig24719_11781_1) or (P_canaliculata_contig373_15236_1 and P_canaliculata_contig40357_15860_1) or (P_canaliculata_contig24719_11781_1 and P_canaliculata_contig19_9573_1) or (P_canaliculata_contig373_15236_1 and P_canaliculata_contig4180_16173_1 and P_canaliculata_contig40357_15860_1)
2. rxn05118 (RXN-6423)
   4-aminobutanal ⇌ 1-pyrroline + H2O  (cytosol)

L-ornithine degradation I (L-proline biosynthesis)
1. L-Ornithine ammonia-lyase(cyclizing) (ORNITHINE-CYCLODEAMINASE-RXN)
   L-ornithine → L-proline + ammonium  (cytosol)
   Genes: (P_canaliculata_contig27458_12697_1) or (P_canaliculata_contig169569_8464_1 and P_canaliculata_contig157616_7169_1)

L-proline biosynthesis II (from arginine)
1. L-Ornithine ammonia-lyase(cyclizing) (ORNITHINE-CYCLODEAMINASE-RXN)
   L-ornithine → L-proline + ammonium  (cytosol)
   Genes: (P_canaliculata_contig27458_12697_1) or (P_canaliculata_contig169569_8464_1 and P_canaliculata_contig157616_7169_1)

syringate degradation
1. Oxaloacetate carboxy-lyase (OXALODECARB-RXN)
   oxaloacetate + H+ → pyruvate + CO2  (cytosol)
   Genes: (P_canaliculata_contig162995_7732_1) or (P_canaliculata_contig148610_6144_1)

methylgallate degradation
1. 4-Hydroxy-4-carboxymethyl-2-oxoglutarate pyruvate-lyase (RXN-2464)
   2-hydroxy-4-oxobutane-1,2,4-tricarboxylate ⇌ pyruvate + oxaloacetate  (cytosol)
   Genes: P_canaliculata_contig6777_20212_1
2. Oxaloacetate carboxy-lyase (OXALODECARB-RXN)
   oxaloacetate + H+ → pyruvate + CO2  (cytosol)
   Genes: (P_canaliculata_contig162995_7732_1) or (P_canaliculata_contig148610_6144_1)

chloramphenicol biosynthesis
1. chorismate:L-glutamine aminotransferase (PABASYN-RXN)
   chorismate + L-glutamine → 4-amino-4-deoxychorismate + L-glutamate  (cytosol)
   Genes: (P_canaliculata_contig25330_12062_1) or (P_canaliculata_contig133527_4318_1 and P_canaliculata_contig25330_12062_1) or (P_canaliculata_contig108_1053_1 and P_canaliculata_contig133527_4318_1 and P_canaliculata_contig25330_12062_1)

superpathway of coenzyme A biosynthesis III (mammals)
1. ATP:pantothenate 4'-phosphotransferase (PANTOTHENATE-KIN-RXN)
   (R)-pantothenate + ATP → H+ + (R)-4'-phosphopantothenate + ADP  (cytosol)
   Genes: (P_canaliculata_contig2810_12955_1) or (P_canaliculata_contig94633_23482_1) or (P_canaliculata_contig118785_2403_1) or (P_canaliculata_contig103984_548_1) or (P_canaliculata_contig49_17537_1) or (P_canaliculata_contig18330_9265_1)

CO2 fixation into oxaloacetate (anaplerotic)
1. PEP carboxylase (PEPCARBOX-RXN)
   phosphoenolpyruvate + hydrogencarbonate → phosphate + oxaloacetate  (cytosol)
   Genes: (P_canaliculata_contig59_19074_1 and P_canaliculata_contig11949_2503_1) or (P_canaliculata_contig14354_5593_1) or (P_canaliculata_contig11949_2503_1) or (P_canaliculata_contig59_19074_1) or (P_canaliculata_contig38810_15540_1)
2. Carbonic acid hydro-lyase (RXN0-5224)
   hydrogencarbonate + H+ ⇌ CO2 + H2O  (cytosol)
   Genes: (P_canaliculata_contig19009_9591_1) or (P_canaliculata_contig39270_15622_1 and P_canaliculata_contig4338_16489_1 and P_canaliculata_contig8804_22664_1 and P_canaliculata_contig2688_12497_1 and P_canaliculata_contig45137_16853_1 and P_canaliculata_contig1998_9994_1 and P_canaliculata_contig8788_22647_1 and P_canaliculata_contig3538_14785_1 and P_canaliculata_contig11283_1653_1 and P_canaliculata_contig1800_9133_1 and P_canaliculata_contig745_21040_1 and P_canaliculata_contig9921_24039_1 and P_canaliculata_contig10138_229_1 and P_canaliculata_contig4513_16852_1 and P_canaliculata_contig4289_16378_1) or (P_canaliculata_contig20727_10351_1) or (P_canaliculata_contig2688_12497_1 and P_canaliculata_contig45137_16853_1 and P_canaliculata_contig745_21040_1 and P_canaliculata_contig4513_16852_1 and P_canaliculata_contig4289_16378_1) or (P_canaliculata_contig9326_23334_1 and P_canaliculata_contig20727_10351_1 and P_canaliculata_contig11249_1609_1) or (P_canaliculata_contig21016_10462_1) or (P_canaliculata_contig28894_13158_1) or (P_canaliculata_contig21016_10462_1 and P_canaliculata_contig4566_16915_1) or (P_canaliculata_contig84_22209_1) or (P_canaliculata_contig39270_15622_1 and P_canaliculata_contig4338_16489_1 and P_canaliculata_contig4289_16378_1 and P_canaliculata_contig8804_22664_1 and P_canaliculata_contig2688_12497_1 and P_canaliculata_contig28894_13158_1 and P_canaliculata_contig45137_16853_1 and P_canaliculata_contig1998_9994_1 and P_canaliculata_contig3538_14785_1 and P_canaliculata_contig11283_1653_1 and P_canaliculata_contig1800_9133_1 and P_canaliculata_contig8788_22647_1 and P_canaliculata_contig745_21040_1 and P_canaliculata_contig10138_229_1 and P_canaliculata_contig4513_16852_1 and P_canaliculata_contig9921_24039_1) or (P_canaliculata_contig5854_18986_1) or (P_canaliculata_contig3538_14785_1 and P_canaliculata_contig4338_16489_1 and P_canaliculata_contig9921_24039_1) or (P_canaliculata_contig39270_15622_1 and P_canaliculata_contig10138_229_1 and P_canaliculata_contig11283_1653_1) or (P_canaliculata_contig8788_22647_1) or (P_canaliculata_contig11249_1609_1) or (P_canaliculata_contig9326_23334_1) or (P_canaliculata_contig45137_16853_1 and P_canaliculata_contig745_21040_1) or (P_canaliculata_contig4289_16378_1) or (P_canaliculata_contig1800_9133_1) or (P_canaliculata_contig84745_22274_1)

Methanobacterium thermoautotrophicum biosynthetic metabolism
1. PEP carboxylase (PEPCARBOX-RXN)
   phosphoenolpyruvate + hydrogencarbonate → phosphate + oxaloacetate  (cytosol)
   Genes: (P_canaliculata_contig59_19074_1 and P_canaliculata_contig11949_2503_1) or (P_canaliculata_contig14354_5593_1) or (P_canaliculata_contig11949_2503_1) or (P_canaliculata_contig59_19074_1) or (P_canaliculata_contig38810_15540_1)
2. Pyruvate:carbon-dioxide ligase (ADP-forming) (PYRUVATE-CARBOXYLASE-RXN)
   ATP + pyruvate + hydrogencarbonate → H+ + oxaloacetate + ADP + phosphate  (cytosol)
   Genes: (P_canaliculata_contig185_9326_1) or (P_canaliculata_contig142078_5402_1) or (P_canaliculata_contig11050_1378_1) or (P_canaliculata_contig185_9326_1 and P_canaliculata_contig11050_1377_1 and P_canaliculata_contig11050_1378_1) or (P_canaliculata_contig49251_17566_1) or (P_canaliculata_contig10665_888_1) or (P_canaliculata_contig134341_4410_1)

sucrose biosynthesis III
1. beta-D-Glucose 6-phosphate ketol-isomerase (PGLUCISOM-RXN)
   α-D-glucose 6-phosphate ⇌ β-D-fructofuranose 6-phosphate  (cytosol)
   Genes: (P_canaliculata_contig14550_5783_1) or (P_canaliculata_contig212_10534_1) or (P_canaliculata_contig112342_1594_1)

D-sorbitol biosynthesis I
1. beta-D-Glucose 6-phosphate ketol-isomerase (PGLUCISOM-RXN)
   α-D-glucose 6-phosphate ⇌ β-D-fructofuranose 6-phosphate  (cytosol)
   Genes: (P_canaliculata_contig14550_5783_1) or (P_canaliculata_contig212_10534_1) or (P_canaliculata_contig112342_1594_1)

L-cysteine biosynthesis IX (Trichomonas vaginalis)
1. 3-Phospho-D-glycerate:NAD+ 2-oxidoreductase (PGLYCDEHYDROG-RXN)
   3-phospho-D-glycerate + NAD+ ⇌ H+ + 3-phosphooxypyruvate + NADH  (cytosol)
   Genes: (P_canaliculata_contig2007_10082_1) or (P_canaliculata_contig2234_10953_1) or (P_canaliculata_contig1804_9150_1 and P_canaliculata_contig95875_23611_1) or (P_canaliculata_contig1804_9150_1) or (P_canaliculata_contig77_21337_1) or (P_canaliculata_contig95875_23611_1) or (P_canaliculata_contig5962_19169_1 and P_canaliculata_contig11749_2268_1) or (P_canaliculata_contig120260_2633_1)
2. 3-Phosphoserine:2-oxoglutarate aminotransferase (PSERTRANSAM-RXN)
   O-phospho-L-serine + 2-oxoglutarate ⇌ L-glutamate + 3-phosphooxypyruvate  (cytosol)
   Genes: (P_canaliculata_contig1804_9150_1 and P_canaliculata_contig95875_23611_1) or (P_canaliculata_contig7775_21444_1) or (P_canaliculata_contig1804_9150_1) or (P_canaliculata_contig95875_23611_1)

phosphatidylglycerol biosynthesis I (plastidic)
1. 3-phosphatidyl-1'-glycerol-3'-phosphate synthase (PHOSPHAGLYPSYN-RXN)
   a CDP-diacylglycerol + sn-glycerol 3-phosphate → CMP + a phosphatidylglycerophosphate + H+  (cytosol)
   Genes: (P_canaliculata_contig2_10033_1) or (P_canaliculata_contig19982_9995_1) or (P_canaliculata_contig14121_5305_1) or (P_canaliculata_contig66428_20059_1)
2. PGP phosphatase (PGPPHOSPHA-RXN)
   a phosphatidylglycerophosphate + H2O → a phosphatidylglycerol + phosphate  (cytosol)
   Genes: (P_canaliculata_contig18451_9313_1) or (P_canaliculata_contig21078_10477_1) or (P_canaliculata_contig362_14989_1) or (P_canaliculata_contig83973_22205_1)

phosphatidylglycerol biosynthesis II (non-plastidic)
1. 3-phosphatidyl-1'-glycerol-3'-phosphate synthase (PHOSPHAGLYPSYN-RXN)
   a CDP-diacylglycerol + sn-glycerol 3-phosphate → CMP + a phosphatidylglycerophosphate + H+  (cytosol)
   Genes: (P_canaliculata_contig2_10033_1) or (P_canaliculata_contig19982_9995_1) or (P_canaliculata_contig14121_5305_1) or (P_canaliculata_contig66428_20059_1)
2. PGP phosphatase (PGPPHOSPHA-RXN)
   a phosphatidylglycerophosphate + H2O → a phosphatidylglycerol + phosphate  (cytosol)
   Genes: (P_canaliculata_contig18451_9313_1) or (P_canaliculata_contig21078_10477_1) or (P_canaliculata_contig362_14989_1) or (P_canaliculata_contig83973_22205_1)

acetate and ATP formation from acetyl-CoA I
1. Acetyl-CoA:orthophosphate acetyltransferase (PHOSACETYLTRANS-RXN)
   phosphate + acetyl-CoA ⇌ acetyl phosphate + CoA  (cytosol)
   Genes: (P_canaliculata_contig26953_12541_1) or (P_canaliculata_contig104693_644_1)

gallate degradation III (anaerobic)
1. Acetyl-CoA:orthophosphate acetyltransferase (PHOSACETYLTRANS-RXN)
   phosphate + acetyl-CoA ⇌ acetyl phosphate + CoA  (cytosol)
   Genes: (P_canaliculata_contig26953_12541_1) or (P_canaliculata_contig104693_644_1)

pyruvate fermentation to acetate IV
1. Acetyl-CoA:orthophosphate acetyltransferase (PHOSACETYLTRANS-RXN)
   phosphate + acetyl-CoA ⇌ acetyl phosphate + CoA  (cytosol)
   Genes: (P_canaliculata_contig26953_12541_1) or (P_canaliculata_contig104693_644_1)
2. Acetyl-CoA:formate C-acetyltransferase (PYRUVFORMLY-RXN)
   acetyl-CoA + formate ⇌ pyruvate + CoA  (cytosol)
   Genes: P_canaliculata_contig128873_3744_1

sulfoacetaldehyde degradation I
1. Acetyl-CoA:orthophosphate acetyltransferase (PHOSACETYLTRANS-RXN)
   phosphate + acetyl-CoA ⇌ acetyl phosphate + CoA  (cytosol)
   Genes: (P_canaliculata_contig26953_12541_1) or (P_canaliculata_contig104693_644_1)

pyruvate fermentation to acetate II
1. pyruvate dehydrogenase (NAD+) (PYRUVDEH-RXN)
   pyruvate + NAD+ + CoA → acetyl-CoA + CO2 + NADH  (cytosol)
   Genes: (P_canaliculata_contig5835_18954_1) or (P_canaliculata_contig59074_19100_1) or (P_canaliculata_contig104070_559_1 and P_canaliculata_contig7104_20633_1 and P_canaliculata_contig5945_19147_1) or (P_canaliculata_contig104070_559_1 and P_canaliculata_contig7104_20633_1) or (P_canaliculata_contig18809_9473_1) or (P_canaliculata_contig12_2583_1)
2. Acetyl-CoA:orthophosphate acetyltransferase (PHOSACETYLTRANS-RXN)
   phosphate + acetyl-CoA ⇌ acetyl phosphate + CoA  (cytosol)
   Genes: (P_canaliculata_contig26953_12541_1) or (P_canaliculata_contig104693_644_1)

methanogenesis from acetate
1. Acetyl-CoA:orthophosphate acetyltransferase (PHOSACETYLTRANS-RXN)
   phosphate + acetyl-CoA ⇌ acetyl phosphate + CoA  (cytosol)
   Genes: (P_canaliculata_contig26953_12541_1) or (P_canaliculata_contig104693_644_1)

sulfolactate degradation II
1. Acetyl-CoA:orthophosphate acetyltransferase (PHOSACETYLTRANS-RXN)
   phosphate + acetyl-CoA ⇌ acetyl phosphate + CoA  (cytosol)
   Genes: (P_canaliculata_contig26953_12541_1) or (P_canaliculata_contig104693_644_1)

phosphatidylethanolamine biosynthesis I
1. CDP-diacylglycerol-L-serine O-phosphatidyltransferase (PHOSPHASERSYN-RXN)
   a CDP-diacylglycerol + L-serine → CMP + a phosphatidylserine + H+  (cytosol)
   Genes: (P_canaliculata_contig93498_23357_1 and P_canaliculata_contig48395_17425_1) or (P_canaliculata_contig1830_9254_1 and P_canaliculata_contig36002_14946_1) or (P_canaliculata_contig66428_20059_1) or (P_canaliculata_contig48395_17425_1) or (P_canaliculata_contig38922_15562_1)
2. PS decarboxylase (PHOSPHASERDECARB-RXN)
   a phosphatidylserine + H+ → a phosphatidylethanolamine + CO2  (cytosol)
   Genes: (P_canaliculata_contig30526_13651_1) or (P_canaliculata_contig27034_12567_1) or (P_canaliculata_contig6_19239_1) or (P_canaliculata_contig222_10893_1) or (P_canaliculata_contig222_10894_1)

FR-900098 and FR-33289 antibiotics biosynthesis
1. Phosphoenolpyruvate 2,3-phosphonomutase (PHOSPHOENOLPYRUVATE-MUTASE-RXN)
   H+ + phosphoenolpyruvate ⇌ 3-phosphonopyruvate  (cytosol)
   Genes: P_canaliculata_contig114272_1835_1

PWY-8067
1. Phosphoenolpyruvate 2,3-phosphonomutase (PHOSPHOENOLPYRUVATE-MUTASE-RXN)
   H+ + phosphoenolpyruvate ⇌ 3-phosphonopyruvate  (cytosol)
   Genes: P_canaliculata_contig114272_1835_1

fosfomycin biosynthesis
1. Phosphoenolpyruvate 2,3-phosphonomutase (PHOSPHOENOLPYRUVATE-MUTASE-RXN)
   H+ + phosphoenolpyruvate ⇌ 3-phosphonopyruvate  (cytosol)
   Genes: P_canaliculata_contig114272_1835_1

rhizocticin A and B biosynthesis
1. Phosphoenolpyruvate 2,3-phosphonomutase (PHOSPHOENOLPYRUVATE-MUTASE-RXN)
   H+ + phosphoenolpyruvate ⇌ 3-phosphonopyruvate  (cytosol)
   Genes: P_canaliculata_contig114272_1835_1

dehydrophos biosynthesis
1. Phosphoenolpyruvate 2,3-phosphonomutase (PHOSPHOENOLPYRUVATE-MUTASE-RXN)
   H+ + phosphoenolpyruvate ⇌ 3-phosphonopyruvate  (cytosol)
   Genes: P_canaliculata_contig114272_1835_1

glucosylglycerol biosynthesis
1. alpha-D-Glucose 1-phosphate 1,6-phosphomutase (PHOSPHOGLUCMUT-RXN)
   α-D-glucopyranose 1-phosphate ⇌ D-glucopyranose 6-phosphate  (cytosol)
   Genes: (P_canaliculata_contig1855_9349_1) or (P_canaliculata_contig8838_22693_1) or (P_canaliculata_contig1860_9387_1) or (P_canaliculata_contig36_14936_1) or (P_canaliculata_contig10038_98_1) or (P_canaliculata_contig8_21696_1) or (P_canaliculata_contig8_21686_1) or (P_canaliculata_contig143_5518_1 and P_canaliculata_contig1860_9387_1) or (P_canaliculata_contig1837_9285_1)

starch degradation III
1. alpha-D-Glucose 1-phosphate 1,6-phosphomutase (PHOSPHOGLUCMUT-RXN)
   α-D-glucopyranose 1-phosphate ⇌ D-glucopyranose 6-phosphate  (cytosol)
   Genes: (P_canaliculata_contig1855_9349_1) or (P_canaliculata_contig8838_22693_1) or (P_canaliculata_contig1860_9387_1) or (P_canaliculata_contig36_14936_1) or (P_canaliculata_contig10038_98_1) or (P_canaliculata_contig8_21696_1) or (P_canaliculata_contig8_21686_1) or (P_canaliculata_contig143_5518_1 and P_canaliculata_contig1860_9387_1) or (P_canaliculata_contig1837_9285_1)

starch degradation V
1. alpha-D-Glucose 1-phosphate 1,6-phosphomutase (PHOSPHOGLUCMUT-RXN)
   α-D-glucopyranose 1-phosphate ⇌ D-glucopyranose 6-phosphate  (cytosol)
   Genes: (P_canaliculata_contig1855_9349_1) or (P_canaliculata_contig8838_22693_1) or (P_canaliculata_contig1860_9387_1) or (P_canaliculata_contig36_14936_1) or (P_canaliculata_contig10038_98_1) or (P_canaliculata_contig8_21696_1) or (P_canaliculata_contig8_21686_1) or (P_canaliculata_contig143_5518_1 and P_canaliculata_contig1860_9387_1) or (P_canaliculata_contig1837_9285_1)
2. 4-α-glucosyltransferase (RXN-12193)
   a maltodextrin + D-glucopyranose ⇌ a maltodextrin + maltose  (cytosol)
   Genes: P_canaliculata_contig186_9375_1

CDP-6-deoxy-D-gulose biosynthesis
1. alpha-D-Glucose 1-phosphate 1,6-phosphomutase (PHOSPHOGLUCMUT-RXN)
   α-D-glucopyranose 1-phosphate ⇌ D-glucopyranose 6-phosphate  (cytosol)
   Genes: (P_canaliculata_contig1855_9349_1) or (P_canaliculata_contig8838_22693_1) or (P_canaliculata_contig1860_9387_1) or (P_canaliculata_contig36_14936_1) or (P_canaliculata_contig10038_98_1) or (P_canaliculata_contig8_21696_1) or (P_canaliculata_contig8_21686_1) or (P_canaliculata_contig143_5518_1 and P_canaliculata_contig1860_9387_1) or (P_canaliculata_contig1837_9285_1)

cyclic electron flow
1. Q-cycle (PLASTOQUINOL--PLASTOCYANIN-REDUCTASE-RXN)
   a plastoquinol [cytosol] + 2 an oxidized plastocyanin [cytosol] + 2 H+ [extracellular] → a plastoquinone [cytosol] + 2 a reduced plastocyanin [cytosol] + 4 H+ [cytosol]
   Genes: (P_canaliculata_contig4700_17203_1) or (P_canaliculata_contig29860_13437_1) or (P_canaliculata_contig70958_20611_1 and P_canaliculata_contig29860_13438_1)
2. RXN-15479
   hν [cytosol] + a reduced plastocyanin [cytosol] + an oxidized ferredoxin [iron-sulfur] cluster [extracellular] → an oxidized plastocyanin [cytosol] + a reduced ferredoxin [iron-sulfur] cluster [extracellular]
   Genes: (P_canaliculata_contig4448_16706_1) or (P_canaliculata_contig100650_140_1)

L-phenylalanine biosynthesis III (cytosolic, plants)
1. Prephenate hydro-lyase (decarboxylating) (PREPHENATEDEHYDRAT-RXN)
   H+ + prephenate ⇌ 3-phenyl-2-oxopropanoate + H2O + CO2  (cytosol)
   Genes: (P_canaliculata_contig14284_5495_1 and P_canaliculata_contig1471_5947_1) or (P_canaliculata_contig162539_7686_1)
2. Aminotransferase (RXN-15200)
   L-tyrosine + 3-phenyl-2-oxopropanoate ⇌ 3-(4-hydroxyphenyl)pyruvate + L-phenylalanine  (cytosol)
   Genes: P_canaliculata_contig45259_16866_1 and P_canaliculata_contig716_20706_1

3-dimethylallyl-4-hydroxybenzoate biosynthesis
1. prephenate dehydrogenase (NAD+) (PREPHENATEDEHYDROG-RXN)
   prephenate + NAD+ → 3-(4-hydroxyphenyl)pyruvate + CO2 + NADH  (cytosol)
   Genes: (P_canaliculata_contig5768_18845_1 and P_canaliculata_contig8905_22769_1) or (P_canaliculata_contig162539_7686_1) or (P_canaliculata_contig162539_7686_1 and P_canaliculata_contig5768_18845_1 and P_canaliculata_contig8905_22769_1) or (P_canaliculata_contig5768_18845_1) or (P_canaliculata_contig1753_8872_1) or (P_canaliculata_contig53584_18253_1)

L-cysteine biosynthesis VII (from S-sulfo-L-cysteine)
1. glutaredoxin reductase (glutathione) (PRODISULFREDUCT-A-RXN)
   2 glutathione + an oxidized glutaredoxin → glutathione disulfide + a reduced glutaredoxin  (cytosol)
2. serine O-acetyltransferase (SERINE-O-ACETTRAN-RXN)
   L-serine + acetyl-CoA → O-acetyl-L-serine + CoA  (cytosol)
   Genes: (P_canaliculata_contig19418_9747_1) or (P_canaliculata_contig358_14888_1) or (P_canaliculata_contig9907_24026_1) or (P_canaliculata_contig123_3020_1)

glutathione-glutaredoxin redox reactions
1. glutaredoxin reductase (glutathione) (PRODISULFREDUCT-A-RXN)
   2 glutathione + an oxidized glutaredoxin → glutathione disulfide + a reduced glutaredoxin  (cytosol)

beta-alanine biosynthesis II
1. PROPCOASYN-RXN
   propanoyl-CoA + an oxidized electron-transfer flavoprotein + H+ → acryloyl-CoA + a reduced electron-transfer flavoprotein  (cytosol)
   Genes: P_canaliculata_contig337_14425_1 and P_canaliculata_contig337_14426_1
2. rxn02261 (RXN-6384)
   3-hydroxypropanoyl-CoA + H2O → H+ + 3-hydroxypropanoate + CoA  (cytosol)
   Genes: (P_canaliculata_contig40482_15889_1) or (P_canaliculata_contig40472_15888_1) or (P_canaliculata_contig40472_15888_1 and P_canaliculata_contig40482_15889_1) or (P_canaliculata_contig128709_3720_1) or (P_canaliculata_contig48_17360_1)

PRPP biosynthesis
1. ATP:D-ribose-5-phosphate pyrophosphotransferase (PRPPSYN-RXN)
   D-ribose 5-phosphate + ATP ⇌ H+ + 5-phospho-α-D-ribose 1-diphosphate + AMP  (cytosol)
   Genes: (P_canaliculata_contig51148_17885_1) or (P_canaliculata_contig19656_9843_1) or (P_canaliculata_contig250_11933_1) or (P_canaliculata_contig597_19183_1 and P_canaliculata_contig19656_9843_1 and P_canaliculata_contig25933_12228_1 and P_canaliculata_contig250_11933_1) or (P_canaliculata_contig597_19183_1) or (P_canaliculata_contig30581_13660_1) or (P_canaliculata_contig7142_20672_1)

pseudouridine degradation
1. ATP:pseudouridine 5'-phosphotransferase (PSEUDOURIDINE-KINASE-RXN)
   pseudouridine + ATP → H+ + pseudouridine 5'-phosphate + ADP  (cytosol)
   Genes: (P_canaliculata_contig4596_16964_1) or (P_canaliculata_contig151_6419_1) or (P_canaliculata_contig61750_19473_1)
2. Uracil hydro-lyase (adding D-ribose 5-phosphate) (RXN0-5398)
   D-ribofuranose 5-phosphate + uracil ⇌ H2O + pseudouridine 5'-phosphate  (cytosol)
   Genes: (P_canaliculata_contig4596_16964_1) or (P_canaliculata_contig151_6419_1) or (P_canaliculata_contig5411_18330_1) or (P_canaliculata_contig151_6419_1 and P_canaliculata_contig4596_16964_1)

protective electron sinks in the thylakoid membrane (PSII to PTOX)
1. H2O:plastoquinone reductase (light-dependent) (PSII-RXN)
   hν [cytosol] + 2 a plastoquinone [cytosol] + 4 H+ [extracellular] + 2 H2O [cytosol] → 2 a plastoquinol [cytosol] + 4 H+ [cytosol] + dioxygen [cytosol]
   Genes: (P_canaliculata_contig12064_2680_1) or (P_canaliculata_contig12064_2678_1 and P_canaliculata_contig12064_2680_1) or (P_canaliculata_contig12064_2681_1) or (P_canaliculata_contig2190_10789_1) or (P_canaliculata_contig20258_10156_1) or (P_canaliculata_contig2190_10788_1) or (P_canaliculata_contig2190_10787_1) or (P_canaliculata_contig32449_14112_1 and P_canaliculata_contig32449_14111_1) or (P_canaliculata_contig4000_15804_1 and P_canaliculata_contig101956_286_1) or (P_canaliculata_contig2190_10786_1) or (P_canaliculata_contig24216_11615_1) or (P_canaliculata_contig121530_2815_1)

N-methyl-Δ1-pyrrolinium cation biosynthesis
1. S-Adenosyl-L-methionine:putrescine N-methyltransferase (PUTRESCINE-N-METHYLTRANSFERASE-RXN)
   S-adenosyl-L-methionine + putrescine → H+ + S-adenosyl-L-homocysteine + N-methylputrescine  (cytosol)
   Genes: P_canaliculata_contig731_20872_1

4-amino-2-methyl-5-diphosphomethylpyrimidine biosynthesis
1. 5-amino-1-(5-phospho-D-ribosyl)imidazole formate-lyase (decarboxylating, 4-amino-2-methyl-5-phosphomethylpyrimidine-forming) (PYRIMSYN1-RXN)
   S-adenosyl-L-methionine + 5-amino-1-(5-phospho-β-D-ribosyl)imidazole → 4-amino-2-methyl-5-(phosphooxymethyl)pyrimidine + 5'-deoxyadenosine + L-methionine + formate + carbon monoxide + 3 H+  (cytosol)
   Genes: P_canaliculata_contig10122_211_1
2. ATP:4-amino-2-methyl-5-phosphomethylpyrimidine phosphotransferase (PYRIMSYN3-RXN)
   4-amino-2-methyl-5-(phosphooxymethyl)pyrimidine + ATP → 4-amino-2-methyl-5-(diphosphooxymethyl)pyrimidine + ADP  (cytosol)
   Genes: (P_canaliculata_contig40315_15857_1) or (P_canaliculata_contig40315_15857_1 and P_canaliculata_contig473_17264_1 and P_canaliculata_contig155313_6906_1) or (P_canaliculata_contig40315_15857_1 and P_canaliculata_contig155313_6906_1)

pyruvate fermentation to acetate VII
1. pyruvate oxidoreductase (PYRUFLAVREDUCT-RXN)
   pyruvate + CoA + 2 an oxidized ferredoxin [iron-sulfur] cluster ⇌ acetyl-CoA + CO2 + 2 a reduced ferredoxin [iron-sulfur] cluster + H+  (cytosol)
   Genes: P_canaliculata_contig1140_1800_1

pyruvate fermentation to acetate VI
1. pyruvate oxidoreductase (PYRUFLAVREDUCT-RXN)
   pyruvate + CoA + 2 an oxidized ferredoxin [iron-sulfur] cluster ⇌ acetyl-CoA + CO2 + 2 a reduced ferredoxin [iron-sulfur] cluster + H+  (cytosol)
   Genes: P_canaliculata_contig1140_1800_1
2. Succinate:CoA ligase (ADP-forming) (SUCCCOASYN-RXN)
   succinate + CoA + ATP ⇌ succinyl-CoA + ADP + phosphate  (cytosol)
   Genes: (P_canaliculata_contig158507_7263_1 and P_canaliculata_contig26_12250_1) or (P_canaliculata_contig26_12250_1) or (P_canaliculata_contig158507_7263_1) or (P_canaliculata_contig125189_3289_1) or (P_canaliculata_contig125189_3289_1 and P_canaliculata_contig1046_626_1)

pyruvate fermentation to acetate I
1. pyruvate oxidoreductase (PYRUFLAVREDUCT-RXN)
   pyruvate + CoA + 2 an oxidized ferredoxin [iron-sulfur] cluster ⇌ acetyl-CoA + CO2 + 2 a reduced ferredoxin [iron-sulfur] cluster + H+  (cytosol)
   Genes: P_canaliculata_contig1140_1800_1

reductive monocarboxylic acid cycle
1. pyruvate oxidoreductase (PYRUFLAVREDUCT-RXN)
   pyruvate + CoA + 2 an oxidized ferredoxin [iron-sulfur] cluster ⇌ acetyl-CoA + CO2 + 2 a reduced ferredoxin [iron-sulfur] cluster + H+  (cytosol)
   Genes: P_canaliculata_contig1140_1800_1
2. Acetyl-CoA:formate C-acetyltransferase (PYRUVFORMLY-RXN)
   acetyl-CoA + formate ⇌ pyruvate + CoA  (cytosol)
   Genes: P_canaliculata_contig128873_3744_1

PWY-8275
1. pyruvate oxidoreductase (PYRUFLAVREDUCT-RXN)
   pyruvate + CoA + 2 an oxidized ferredoxin [iron-sulfur] cluster ⇌ acetyl-CoA + CO2 + 2 a reduced ferredoxin [iron-sulfur] cluster + H+  (cytosol)
   Genes: P_canaliculata_contig1140_1800_1

pyruvate fermentation to acetate V
1. pyruvate dehydrogenase (NAD+) (PYRUVDEH-RXN)
   pyruvate + NAD+ + CoA → acetyl-CoA + CO2 + NADH  (cytosol)
   Genes: (P_canaliculata_contig5835_18954_1) or (P_canaliculata_contig59074_19100_1) or (P_canaliculata_contig104070_559_1 and P_canaliculata_contig7104_20633_1 and P_canaliculata_contig5945_19147_1) or (P_canaliculata_contig104070_559_1 and P_canaliculata_contig7104_20633_1) or (P_canaliculata_contig18809_9473_1) or (P_canaliculata_contig12_2583_1)
2. Succinate:CoA ligase (ADP-forming) (SUCCCOASYN-RXN)
   succinate + CoA + ATP ⇌ succinyl-CoA + ADP + phosphate  (cytosol)
   Genes: (P_canaliculata_contig158507_7263_1 and P_canaliculata_contig26_12250_1) or (P_canaliculata_contig26_12250_1) or (P_canaliculata_contig158507_7263_1) or (P_canaliculata_contig125189_3289_1) or (P_canaliculata_contig125189_3289_1 and P_canaliculata_contig1046_626_1)

superpathway of glycolysis, pyruvate dehydrogenase, TCA, and glyoxylate bypass
1. pyruvate dehydrogenase (NAD+) (PYRUVDEH-RXN)
   pyruvate + NAD+ + CoA → acetyl-CoA + CO2 + NADH  (cytosol)
   Genes: (P_canaliculata_contig5835_18954_1) or (P_canaliculata_contig59074_19100_1) or (P_canaliculata_contig104070_559_1 and P_canaliculata_contig7104_20633_1 and P_canaliculata_contig5945_19147_1) or (P_canaliculata_contig104070_559_1 and P_canaliculata_contig7104_20633_1) or (P_canaliculata_contig18809_9473_1) or (P_canaliculata_contig12_2583_1)

rutin degradation
1. quercetin:oxygen 2,3-oxidoreductase (decyclizing) (QUERCETIN-23-DIOXYGENASE-RXN)
   quercetin + dioxygen → 2-protocatechuoylphloroglucinolcarboxylate + carbon monoxide  (cytosol)
   Genes: P_canaliculata_contig19851_9947_1

queuosine biosynthesis II (queuine salvage)
1. queuine tRNA-ribosyltransferase (QUEUOSINE-TRNA-RIBOSYLTRANSFERASE-RXN)
   a guanine34 in tRNA + queuine → a queuosine34 in tRNA + guanine  (cytosol)
   Genes: (P_canaliculata_contig98004_23896_1) or (P_canaliculata_contig4427_16659_1) or (P_canaliculata_contig26227_12335_1) or (P_canaliculata_contig6_19241_1)

2,5-xylenol and 3,5-xylenol degradation
1. (R)-2-Methylmalate hydro-lyase (R-2-METHYLMALATE-DEHYDRATASE-RXN)
   (R)-citramalate ⇌ citraconate + H2O  (cytosol)
   Genes: (P_canaliculata_contig212_10544_1 and P_canaliculata_contig7775_21442_1) or (P_canaliculata_contig3798_15377_1)

3-methylthiopropanoate biosynthesis
1. 1,2-dihydroxy-5-(methylthio)pent-1-en-3-one:oxygen oxidoreductase (R146-RXN)
   1,2-dihydroxy-5-(methylsulfanyl)pent-1-en-3-one + dioxygen → H+ + 3-(methylsulfanyl)propanoate + formate + carbon monoxide  (cytosol)
   Genes: (P_canaliculata_contig49_17538_1) or (P_canaliculata_contig688_20336_1)

acrylonitrile degradation I
1. Acrylamidase (R311-RXN)
   acrylamide + H2O → ammonium + acrylate  (cytosol)
   Genes: (P_canaliculata_contig58815_19046_1) or (P_canaliculata_contig23161_11267_1 and P_canaliculata_contig6993_20464_1 and P_canaliculata_contig11655_2143_1) or (P_canaliculata_contig10646_863_1) or (P_canaliculata_contig907_23016_1)

adenosylcobinamide-GDP biosynthesis from cobyrinate a,c-diamide
1. cob(II)yrinic acid-a,c-diamide:FMN oxidoreductase (R343-RXN)
   a [reduced flavoprotein] + 2 cob(II)yrinate a,c-diamide-[corrinoid adenosyltranferase] → an [oxidized flavoprotein] + 2 cob(I)yrinate a,c-diamide-[corrinoid adenosyltranferase] + 2 H+  (cytosol)
2. adenosylcobyric acid synthase (glutamine-hydrolysing) (R345-RXN)
   adenosyl-cob(III)yrinate a,c-diamide + 4 L-glutamine + 4 ATP + 4 H2O → 4 L-glutamate + adenosylcobyrate + 4 ADP + 4 phosphate + 4 H+  (cytosol)
   Genes: P_canaliculata_contig158504_7262_1

glycerol-3-phosphate to fumarate electron transfer
1. FRD (R601-RXN)
   a menaquinol + fumarate ⇌ a menaquinone + succinate  (cytosol)
   Genes: (P_canaliculata_contig46937_17169_1) or (P_canaliculata_contig9759_23854_1 and P_canaliculata_contig152586_6616_1) or (P_canaliculata_contig17265_8753_1) or (P_canaliculata_contig121807_2867_1 and P_canaliculata_contig540_18305_1) or (P_canaliculata_contig4_15769_1) or (P_canaliculata_contig114100_1817_1) or (P_canaliculata_contig114100_1817_1 and P_canaliculata_contig46937_17169_1) or (P_canaliculata_contig121807_2867_1) or (P_canaliculata_contig82987_22067_1)
2. RXN-15740
   a menaquinone + sn-glycerol 3-phosphate → a menaquinol + glycerone phosphate  (cytosol)
   Genes: (P_canaliculata_contig4203_16228_1) or (P_canaliculata_contig466_17098_1) or (P_canaliculata_contig1_34_1) or (P_canaliculata_contig4203_16228_1 and P_canaliculata_contig117258_2231_1 and P_canaliculata_contig97669_23868_1 and P_canaliculata_contig1_34_1) or (P_canaliculata_contig117258_2231_1 and P_canaliculata_contig97669_23868_1) or (P_canaliculata_contig143468_5583_1)

hydrogen to fumarate electron transfer
1. FRD (R601-RXN)
   a menaquinol + fumarate ⇌ a menaquinone + succinate  (cytosol)
   Genes: (P_canaliculata_contig46937_17169_1) or (P_canaliculata_contig9759_23854_1 and P_canaliculata_contig152586_6616_1) or (P_canaliculata_contig17265_8753_1) or (P_canaliculata_contig121807_2867_1 and P_canaliculata_contig540_18305_1) or (P_canaliculata_contig4_15769_1) or (P_canaliculata_contig114100_1817_1) or (P_canaliculata_contig114100_1817_1 and P_canaliculata_contig46937_17169_1) or (P_canaliculata_contig121807_2867_1) or (P_canaliculata_contig82987_22067_1)
2. hydrogen:menaquinone oxidoreductase (RXN0-5256)
   a menaquinone [cytosol] + 2 H+ [cytosol] + H2 [extracellular] ⇌ a menaquinol [cytosol] + 2 H+ [extracellular]
   Genes: P_canaliculata_contig99288_24042_1

NADH to fumarate electron transfer
1. FRD (R601-RXN)
   a menaquinol + fumarate ⇌ a menaquinone + succinate  (cytosol)
   Genes: (P_canaliculata_contig46937_17169_1) or (P_canaliculata_contig9759_23854_1 and P_canaliculata_contig152586_6616_1) or (P_canaliculata_contig17265_8753_1) or (P_canaliculata_contig121807_2867_1 and P_canaliculata_contig540_18305_1) or (P_canaliculata_contig4_15769_1) or (P_canaliculata_contig114100_1817_1) or (P_canaliculata_contig114100_1817_1 and P_canaliculata_contig46937_17169_1) or (P_canaliculata_contig121807_2867_1) or (P_canaliculata_contig82987_22067_1)

5,6-dimethylbenzimidazole biosynthesis I (aerobic)
1. ATP:riboflavin 5'-phosphotransferase (RIBOFLAVINKIN-RXN)
   ATP + riboflavin → FMN + ADP + H+  (cytosol)
   Genes: (P_canaliculata_contig18325_9262_1) or (P_canaliculata_contig11939_2494_1) or (P_canaliculata_contig60_19268_1 and P_canaliculata_contig18325_9262_1) or (P_canaliculata_contig60_19268_1) or (P_canaliculata_contig168466_8345_1)

roseoflavin biosynthesis
1. ATP:riboflavin 5'-phosphotransferase (RIBOFLAVINKIN-RXN)
   ATP + riboflavin → FMN + ADP + H+  (cytosol)
   Genes: (P_canaliculata_contig18325_9262_1) or (P_canaliculata_contig11939_2494_1) or (P_canaliculata_contig60_19268_1 and P_canaliculata_contig18325_9262_1) or (P_canaliculata_contig60_19268_1) or (P_canaliculata_contig168466_8345_1)

ribose phosphorylation
1. ATP:D-ribose 5-phosphotransferase (RIBOKIN-RXN)
   D-ribofuranose + ATP → D-ribofuranose 5-phosphate + ADP + H+  (cytosol)
   Genes: (P_canaliculata_contig10506_692_1) or (P_canaliculata_contig5768_18845_1) or (P_canaliculata_contig2065_10297_1) or (P_canaliculata_contig162539_7686_1 and P_canaliculata_contig5768_18845_1 and P_canaliculata_contig8905_22769_1) or (P_canaliculata_contig4258_16315_1 and P_canaliculata_contig10506_692_1 and P_canaliculata_contig3774_15319_1) or (P_canaliculata_contig162539_7686_1) or (P_canaliculata_contig15696_7099_1) or (P_canaliculata_contig3923_15613_1) or (P_canaliculata_contig5768_18845_1 and P_canaliculata_contig8905_22769_1)

putrescine degradation III
1. Acetyl-CoA:alkane-alpha,omega-diamine N-acetyltransferase (RXN-0)
   acetyl-CoA + putrescine → N-acetylputrescine + CoA + H+  (cytosol)
   Genes: P_canaliculata_contig11359_1733_1

canavanine biosynthesis
1. RXN-10
   O-ureido-L-homoserine + L-aspartate + ATP → H+ + canavaninosuccinate + AMP + diphosphate  (cytosol)
   Genes: (P_canaliculata_contig4897_17514_1) or (P_canaliculata_contig115904_2045_1) or (P_canaliculata_contig115904_2045_1 and P_canaliculata_contig4897_17514_1 and P_canaliculata_contig4205_16243_1) or (P_canaliculata_contig115904_2045_1 and P_canaliculata_contig4205_16243_1)
2. RXN-22
   canavaninosuccinate → L-canavanine + fumarate  (cytosol)
   Genes: (P_canaliculata_contig7448_21039_1 and P_canaliculata_contig20421_10231_1) or (P_canaliculata_contig20421_10231_1) or (P_canaliculata_contig7448_21039_1)

methylsalicylate degradation
1. 4-methylsalicylate hydroxylase (RXN-10078)
   4-methylsalicylate + dioxygen + NADH + 2 H+ → 4-methylcatechol + CO2 + H2O + NAD+  (cytosol)
   Genes: (P_canaliculata_contig3837_15451_1) or (P_canaliculata_contig4160_16119_1)
2. 5-methylsalicylate hydroxylase (RXN-10079)
   5-methylsalicylate + dioxygen + NADH + 2 H+ → 4-methylcatechol + CO2 + H2O + NAD+  (cytosol)
   Genes: (P_canaliculata_contig4160_16119_1) or (P_canaliculata_contig3837_15451_1)

4-methylcatechol degradation (ortho cleavage)
1. R09226 (RXN-10083)
   4-methyl-3-oxoadipate-enol-lactone + H2O → 4-methyl-3-oxoadipate + H+  (cytosol)
   Genes: P_canaliculata_contig4263_16325_1

4-chloronitrobenzene degradation
1. 2-oxo-5-chloro-4-pentenoate hydratase (RXN-10381)
   (3E)-5-chloro-2-oxopent-3-enoate + H2O → 5-chloro-4-hydroxy-2-oxopentanoate  (cytosol)
   Genes: P_canaliculata_contig166373_8104_1

3,4-dichlorobenzoate degradation
1. RXN-10425
   5-chloroprotocatechuate + dioxygen → 6-chloro-2-hydroxy-4-carboxymuconate-6-semialdehyde + H+  (cytosol)
   Genes: P_canaliculata_contig14955_6247_1

3-chlorobenzoate degradation II (via protocatechuate)
1. RXN-10425
   5-chloroprotocatechuate + dioxygen → 6-chloro-2-hydroxy-4-carboxymuconate-6-semialdehyde + H+  (cytosol)
   Genes: P_canaliculata_contig14955_6247_1

jasmonoyl-L-isoleucine inactivation
1. RXN-10451
   3'-phosphoadenylyl-sulfate + cis-tuberonic acid → adenosine 3',5'-bisphosphate + cis-12-sulfojasmonate + H+  (cytosol)
   Genes: P_canaliculata_contig16112_7562_1

phosphatidylserine biosynthesis I
1. phosphatidylcholine-serine O-phosphatidyltransferase (RXN-10638)
   a phosphatidylcholine + L-serine → a phosphatidylserine + choline  (cytosol)
   Genes: (P_canaliculata_contig137_4754_1) or (P_canaliculata_contig1830_9254_1 and P_canaliculata_contig36002_14946_1) or (P_canaliculata_contig1830_9254_1) or (P_canaliculata_contig31937_13988_1 and P_canaliculata_contig137_4754_1) or (P_canaliculata_contig36002_14946_1)

palmitoleate biosynthesis IV (fungi and animals)
1. stearoyl-CoA 9-desaturase (RXN-10664)
   palmitoyl-CoA + 2 a ferrocytochrome b5 + dioxygen + 2 H+ → palmitoleoyl-CoA + 2 a ferricytochrome b5 + 2 H2O  (cytosol)
   Genes: (P_canaliculata_contig5335_18216_1) or (P_canaliculata_contig4684_17150_1) or (P_canaliculata_contig9469_23488_1) or (P_canaliculata_contig9469_23489_1) or (P_canaliculata_contig9469_23489_1 and P_canaliculata_contig9469_23488_1) or (P_canaliculata_contig1957_9808_1) or (P_canaliculata_contig79942_21673_1 and P_canaliculata_contig4684_17150_1) or (P_canaliculata_contig79942_21673_1) or (P_canaliculata_contig45_16828_1 and P_canaliculata_contig79942_21673_1 and P_canaliculata_contig4684_17150_1) or (P_canaliculata_contig45_16828_1) or (P_canaliculata_contig16381_7821_1)
2. acyl-CoA hydrolase (RXN-10662)
   palmitoleoyl-CoA + H2O → H+ + palmitoleate + CoA  (cytosol)
   Genes: (P_canaliculata_contig18708_9422_1) or (P_canaliculata_contig9427_23443_1) or (P_canaliculata_contig10350_487_1) or (P_canaliculata_contig9174_23151_1) or (P_canaliculata_contig13663_4701_1) or (P_canaliculata_contig119311_2486_1) or (P_canaliculata_contig5_17670_1) or (P_canaliculata_contig418_16165_1) or (P_canaliculata_contig32431_14105_1) or (P_canaliculata_contig17747_8988_1) or (P_canaliculata_contig95_23514_1) or (P_canaliculata_contig140134_5188_1)